MapMan bin: External stimuli response > carbon dioxide
Species: Oryza alta
Database: MapMan bin assignment (PLAZA 5.0)
Identifier: 26.2
Parent bin: External stimuli response
Child terms with annotated genes: External stimuli response > carbon dioxide > sensing and signalling (11)

External stimuli response > carbon dioxide > sensing and signalling (11):
- GWHGAZTO025461
- GWHGAZTO075435
- GWHGAZTO067500
- GWHGAZTO015642
- GWHGAZTO004051
- GWHGAZTO088517
- GWHGAZTO056388
- GWHGAZTO085245
- GWHGAZTO039742
- GWHGAZTO077554
- GWHGAZTO027697
